A KEGG organism pathway
Organism: Amycolatopsis keratiniphila (Prokaryotes > Bacteria > Actinomycetota > Amycolatopsis)
Projected from a reference pathway through KEGG orthologs, so not all of it need apply to this organism.

[Genes]
  rne (AORI_2000): ribonuclease E [K08300; EC 3.1.26.12]
  eno (AORI_6996): enolase [K01689; EC 4.2.1.11]
  pnp (AORI_2235): polyribonucleotide nucleotidyltransferase [K00962; EC 2.7.7.8]
  recQ (AORI_5565): ATP-dependent DNA helicase RecQ [K03654; EC 5.6.2.4]
  recQ (AORI_2011): ATP-dependent DNA helicase RecQ [K03654; EC 5.6.2.4]
  rho (AORI_6583): transcription termination factor Rho [K03628]
  rnj (AORI_2249): ribonuclease J [K12574; EC 3.1.-.-]
  dnaK (AORI_7902): molecular chaperone DnaK [K04043]
  AORI_7494: molecular chaperone HSP70 [K04043]
  groE (AORI_0752): chaperonin GroEL [K04077; EC 5.6.1.7]
  groE (AORI_7334): chaperonin GroEL [K04077; EC 5.6.1.7]
  ppk (AORI_6142): polyphosphate kinase [K00937; EC 2.7.4.1]
  pcnB (AORI_8100): poly(A) polymerase [K00970; EC 2.7.7.19]

The pathway described above: RNA degradation - Amycolatopsis keratiniphila
KEGG pathway aoi03018
Class: Genetic Information Processing > Folding, sorting and degradation
